MapMan bin: Amino acid metabolism > biosynthesis > glutamate family > glutamate-derived amino acids > proline > main pathway
Species: Schrenkiella parvula
Database: MapMan bin assignment (PLAZA 5.0)
Identifier: 4.1.1.1.4.1
Parent bin: Amino acid metabolism > biosynthesis > glutamate family > glutamate-derived amino acids > proline
Child terms with annotated genes: Amino acid metabolism > biosynthesis > glutamate family > glutamate-derived amino acids > proline > main pathway > pyrroline-5-carboxylate synthetase (2); Amino acid metabolism > biosynthesis > glutamate family > glutamate-derived amino acids > proline > main pathway > pyrroline-5-carboxylate reductase (1)

Amino acid metabolism > biosynthesis > glutamate family > glutamate-derived amino acids > proline > main pathway > pyrroline-5-carboxylate synthetase (2):
Sp4g22080 Sp5g06860

Amino acid metabolism > biosynthesis > glutamate family > glutamate-derived amino acids > proline > main pathway > pyrroline-5-carboxylate reductase (1):
- Sp6g29240
